Pathway: Glutathione metabolism - Marivirga harenae
KEGG pathway mhaa00480
Organism: Marivirga harenae (Prokaryotes > Bacteria > Bacteroidota > Marivirga)
Genes are placed on KEGG's reference pathway by orthology. The organism may not use every step.
Class: Metabolism > Metabolism of other amino acids

## Reactions
5-Oxoproline => L-Glutamate. ATP + 5-Oxoproline + 2 H2O <=> ADP + Orthophosphate + L-Glutamate (R00251, EC 3.5.2.9). Catalysed by 5-oxoprolinase (ATP-hydrolysing) subunit A: Q3Y49_15725.
NADPH + Glutathione disulfide => NADP+ + Glutathione. 2 Glutathione + NADP+ <=> Glutathione disulfide + NADPH + H+ (R00115, EC 1.8.1.7). Catalysed by glutathione reductase (NADPH): Q3Y49_00980.
Glutathione => Glutathione disulfide. Hydrogen peroxide + 2 Glutathione <=> Glutathione disulfide + 2 H2O (R00274, EC 1.11.1.9). Catalysed by glutathione peroxidase: Q3Y49_01865.
Glutathione => Cys-Gly + L-Glutamate. Glutathione + H2O <=> Cys-Gly + L-Glutamate (R00494, EC 3.4.19.13). Catalysed by gamma-glutamyltranspeptidase / glutathione hydrolase: ggt (Q3Y49_01345).
Glutathione + L-Amino acid => (5-L-Glutamyl)-L-amino acid + Cys-Gly. Glutathione + L-Amino acid <=> Cys-Gly + (5-L-Glutamyl)-L-amino acid (R01262, EC 2.3.2.2). Catalysed by gamma-glutamyltranspeptidase / glutathione hydrolase: ggt.
R-S-Glutathione => R-S-Cysteinylglycine + L-Glutamate. R-S-Glutathione + H2O <=> R-S-Cysteinylglycine + L-Glutamate (R03916, EC 2.3.2.2). Catalysed by gamma-glutamyltranspeptidase / glutathione hydrolase: ggt.
NADP+ => NADPH. Isocitrate + NADP+ <=> 2-Oxoglutarate + CO2 + NADPH + H+ (R00267, EC 1.1.1.42). Catalysed by isocitrate dehydrogenase: Q3Y49_02030, Q3Y49_11330.

## Compounds on the reference map, across all species
NADPH; NADP+; Acetyl-CoA; L-Glutamate; Glycine; Glutathione; Ascorbate; L-Ornithine; L-Cysteine; Glutathione disulfide; Putrescine; L-Amino acid; Spermidine; gamma-L-Glutamyl-L-cysteine; Spermine; RX; Cys-Gly; Cadaverine; 5-Oxoproline; Trypanothione; R-S-Glutathione; Trypanothione disulfide; Bis-gamma-glutamylcystine; (5-L-Glutamyl)-L-amino acid; Dehydroascorbate; S-Substituted L-cysteine; S-Substituted N-acetyl-L-cysteine; R-S-Cysteinylglycine; Glutathionylspermidine; Glutathionylspermine; Bis(glutathionyl)spermine; Bis(glutathionyl)spermine disulfide; Aminopropylcadaverine; Glutathionylaminopropylcadaverine; Homotrypanothione; Homotrypanothione disulfide; Tryparedoxin; Tryparedoxin disulfide

## Related pathways
Arginine biosynthesis; Alanine, aspartate and glutamate metabolism; Cysteine and methionine metabolism; Taurine and hypotaurine metabolism; Cyanoamino acid metabolism
